# DNA damage response > nucleotide excision repair (NER) > multi-functional TFIIh complex

Organism: Marchantia polymorpha
Source: MapMan bin assignment (PLAZA 5.0)

DNA damage response > nucleotide excision repair (NER) > multi-functional TFIIh complex > CAK kinase module (4):
Mapoly0138s0006, Mapoly0063s0076, Mapoly0025s0086, Mapoly0001s0195

DNA damage response > nucleotide excision repair (NER) > multi-functional TFIIh complex > core module (8):
- Mapoly0009s0093
- Mapoly0059s0089
- Mapoly0088s0021
- Mapoly0044s0012
- Mapoly0047s0044
- Mapoly0037s0100
- Mapoly0063s0044
- Mapoly0005s0033

Identifier: 14.6.3
Parent bin: DNA damage response > nucleotide excision repair (NER)
Child terms with annotated genes: DNA damage response > nucleotide excision repair (NER) > multi-functional TFIIh complex > CAK kinase module (4); DNA damage response > nucleotide excision repair (NER) > multi-functional TFIIh complex > core module (8)
